Organism: Thermodesulfobacterium geofontis OPF15. Proteins placed by automatic annotation (unreviewed entries).

Sub-pathway: menaquinol from 1,4-dihydroxy-2-naphthoate
Step 2 of 2: demethylmenaquinone methyltransferase (EC 2.1.1.163). Genes: menG (TOPB45_0272, F8C376)
  a 2-demethylmenaquinol + S-adenosyl-L-methionine = a menaquinol + S-adenosyl-L-homocysteine + H(+) [RHEA:42640]

Not placed at a step:
Member: cyclic dehypoxanthinyl futalosine synthase (EC 1.21.98.1). Genes: mqnC (TOPB45_0269, F8C373)
  dehypoxanthine futalosine + S-adenosyl-L-methionine = cyclic dehypoxanthinylfutalosinate + 5'-deoxyadenosine + L-methionine + H(+) [RHEA:33083]
Member: 5,8-dihydroxy-2-naphthoate synthase (EC 4.1.99.29). Genes: mqnD (TOPB45_0117, F8C2E3)
  cyclic dehypoxanthinylfutalosinate = 1,4-dihydroxy-6-naphthoate + dihydroxyacetone [RHEA:33087]
Member: chorismate dehydratase (EC 4.2.1.151). Genes: mqnA (TOPB45_0271, F8C375)
  chorismate = 3-[(1-carboxyvinyl)-oxy]benzoate + H2O [RHEA:40051]

Pathway: menaquinone biosynthesis (quinol/quinone metabolism) in Thermodesulfobacterium geofontis OPF15.
